Organism: Paracoccus litorisediminis. Proteins placed by automatic annotation (unreviewed entries).

Sub-pathway: D-glyceraldehyde 3-phosphate and glycerone phosphate from D-glucose
Step 2 of 4: glucose-6-phosphate isomerase (EC 5.3.1.9). Genes: pgi (GL300_11200, A0A844HNN0)
  alpha-D-glucose 6-phosphate = beta-D-fructose 6-phosphate [RHEA:11816]
Step 4 of 4: fructose-bisphosphate aldolase (EC 4.1.2.13). Genes: GL300_22595 (A0A844HQ26)
  beta-D-fructose 1,6-bisphosphate = D-glyceraldehyde 3-phosphate + dihydroxyacetone phosphate [RHEA:14729]

Sub-pathway: D-glyceraldehyde 3-phosphate from glycerone phosphate
Step 1 of 1: triose-phosphate isomerase (EC 5.3.1.1). Genes: tpiA (GL300_10740, A0A844HIJ9)
  D-glyceraldehyde 3-phosphate = dihydroxyacetone phosphate [RHEA:18585]

Sub-pathway: pyruvate from D-glyceraldehyde 3-phosphate
Step 2 of 5: phosphoglycerate kinase (EC 2.7.2.3). Genes: pgk (GL300_11120, A0A844HL17)
  (2R)-3-phosphoglycerate + ATP = (2R)-3-phospho-glyceroyl phosphate + ADP [RHEA:14801]
Step 3 of 5: phosphoglycerate mutase (2,3-diphosphoglycerate-dependent) (EC 5.4.2.11); phosphoglycerate mutase (2,3-diphosphoglycerate-independent) (EC 5.4.2.12). Genes: gpmI (GL300_05180, A0A844HI00)
  (2R)-2-phosphoglycerate = (2R)-3-phosphoglycerate [RHEA:15901]
Step 4 of 5: phosphopyruvate hydratase (EC 4.2.1.11). Genes: eno (GL300_12040, A0A844HLI8)
  (2R)-2-phosphoglycerate = phosphoenolpyruvate + H2O [RHEA:10164]
Step 5 of 5: pyruvate kinase (EC 2.7.1.40). Genes: pyk (GL300_06900, A0A844HGK7), pyk (GL300_20875, A0A844HVX0)
  pyruvate + ATP = phosphoenolpyruvate + ADP + H(+) [RHEA:18157]

Pathway: glycolysis (carbohydrate degradation) in Paracoccus litorisediminis.
